EMBL GEMs Acinetobacter gerneri DSM 14967 CIP 107464: Glycerophospholipid metabolism (part 1 of 2)
Organism: Acinetobacter gerneri DSM 14967 CIP 107464
162 reactions and 19 genes.
The model file names no subsystems; reactions are grouped by the subsystem or pathway that their identifiers have in BiGG, VMH, KEGG or MetaCyc, so a group may be only a fragment of its pathway.

reaction | equation | compartment | EC | gene rule | PMID
2AGPEAT140: 2-acyl-glycerophospho-ethanolamine acyltransferase (n-C14:0) | 2-Acyl-sn-glycero-3-phosphoethanolamine (n-C14:0) + ATP + Tetradecanoate (n-C14:0) => AMP + Phosphatidylethanolamine (ditetradecanoyl, n-C14:0) + Diphosphate | cytosol | - | F960_RS06370 [WP_004861004_1] or F960_RS11310 [WP_004865118_1] | -
2AGPEAT141: 2-acyl-glycerophospho-ethanolamine acyltransferase (n-C14:1) | 2-Acyl-sn-glycero-3-phosphoethanolamine (n-C14:1) + ATP + Tetradecenoate (n-C14:1) => AMP + Phosphatidylethanolamine (ditetradec-7-enoyl, n-C14:1) + Diphosphate | cytosol | - | F960_RS06370 [WP_004861004_1] or F960_RS11310 [WP_004865118_1] | -
2AGPEAT160: 2-acyl-glycerophospho-ethanolamine acyltransferase (n-C16:0) | 2-Acyl-sn-glycero-3-phosphoethanolamine (n-C16:0) + ATP + Hexadecanoate (n-C16:0) => AMP + Phosphatidylethanolamine (dihexadecanoyl, n-C16:0) + Diphosphate | cytosol | 2.3.1.40 | F960_RS06370 [WP_004861004_1] or F960_RS11310 [WP_004865118_1] | -
2AGPEAT161: 2-acyl-glycerophospho-ethanolamine acyltransferase (n-C16:1) | 2-Acyl-sn-glycero-3-phosphoethanolamine (n-C16:1) + ATP + Hexadecenoate (n-C16:1) => AMP + Phosphatidylethanolamine (dihexadec-9enoyl, n-C16:1) + Diphosphate | cytosol | - | F960_RS06370 [WP_004861004_1] or F960_RS11310 [WP_004865118_1] | -
2AGPEAT180: 2-acyl-glycerophospho-ethanolamine acyltransferase (n-C18:0) | 2-Acyl-sn-glycero-3-phosphoethanolamine (n-C18:0) + ATP + Octadecanoate (n-C18:0) => AMP + Phosphatidylethanolamine (dioctadecanoyl, n-C18:0) + Diphosphate | cytosol | 2.3.1.40 | F960_RS06370 [WP_004861004_1] or F960_RS11310 [WP_004865118_1] | -
2AGPEAT181: 2-acyl-glycerophospho-ethanolamine acyltransferase (n-C18:1) | 2-Acyl-sn-glycero-3-phosphoethanolamine (n-C18:1) + ATP + Octadecenoate (n-C18:1) => AMP + Phosphatidylethanolamine (dioctadec-11-enoyl, n-C18:1) + Diphosphate | cytosol | - | F960_RS06370 [WP_004861004_1] or F960_RS11310 [WP_004865118_1] | -
2AGPGAT140: 2-acyl-glycerophospho-glycerol acyltransferase (n-C14:0) | 2-Acyl-sn-glycero-3-phosphoglycerol (n-C14:0) + ATP + Tetradecanoate (n-C14:0) => AMP + Phosphatidylglycerol (ditetradecanoyl, n-C14:0) + Diphosphate | cytosol | - | F960_RS06370 [WP_004861004_1] or F960_RS11310 [WP_004865118_1] | -
2AGPGAT141: 2-acyl-glycerophospho-glycerol acyltransferase (n-C14:1) | 2-Acyl-sn-glycero-3-phosphoglycerol (n-C14:1) + ATP + Tetradecenoate (n-C14:1) => AMP + Phosphatidylglycerol (ditetradec-7-enoyl, n-C14:1) + Diphosphate | cytosol | - | F960_RS06370 [WP_004861004_1] or F960_RS11310 [WP_004865118_1] | -
2AGPGAT160: 2-acyl-glycerophospho-glycerol acyltransferase (n-C16:0) | 2-Acyl-sn-glycero-3-phosphoglycerol (n-C16:0) + ATP + Hexadecanoate (n-C16:0) => AMP + Phosphatidylglycerol (dihexadecanoyl, n-C16:0) + Diphosphate | cytosol | - | F960_RS06370 [WP_004861004_1] or F960_RS11310 [WP_004865118_1] | -
2AGPGAT161: 2-acyl-glycerophospho-glycerol acyltransferase (n-C16:1) | 2-Acyl-sn-glycero-3-phosphoglycerol (n-C16:1) + ATP + Hexadecenoate (n-C16:1) => AMP + Phosphatidylglycerol (dihexadec-9-enoyl, n-C16:1) + Diphosphate | cytosol | - | F960_RS06370 [WP_004861004_1] or F960_RS11310 [WP_004865118_1] | -
2AGPGAT180: 2-acyl-glycerophospho-glycerol acyltransferase (n-C18:0) | 2-Acyl-sn-glycero-3-phosphoglycerol (n-C18:0) + ATP + Octadecanoate (n-C18:0) => AMP + Phosphatidylglycerol (dioctadecanoyl, n-C18:0) + Diphosphate | cytosol | - | F960_RS06370 [WP_004861004_1] or F960_RS11310 [WP_004865118_1] | -
2AGPGAT181: 2-acyl-glycerophospho-glycerol acyltransferase (n-C18:1) | 2-Acyl-sn-glycero-3-phosphoglycerol (n-C18:1) + ATP + Octadecenoate (n-C18:1) => AMP + Phosphatidylglycerol (dioctadec-11-enoyl, n-C18:1) + Diphosphate | cytosol | - | F960_RS06370 [WP_004861004_1] or F960_RS11310 [WP_004865118_1] | -
ALR4x: Aldose reductase (acetol) | Acetol + H+ + NADH => (R)-Propane-1,2-diol + NAD+ | cytosol | - | - | -
DAGK140: Diacylglycerol kinase (n-C14:0) | 1,2-Diacyl-sn-glycerol (ditetradecanoyl, n-C14:0) + ATP => ADP + H+ + 1,2-ditetradecanoyl-sn-glycerol 3-phosphate | cytosol | - | F960_RS09915 [WP_035374290_1] | -
DASYN140: CDP-diacylglycerol synthetase (n-C14:0) | CTP + H+ + 1,2-ditetradecanoyl-sn-glycerol 3-phosphate => CDP-1,2-ditetradecanoylglycerol + Diphosphate | cytosol | 2.7.7.41 | F960_RS11305 [WP_004865117_1] or F960_RS12975 [WP_004865851_1] | -
PGSA140: Phosphatidylglycerol synthase (n-C14:0) | CDP-1,2-ditetradecanoylglycerol + Glycerol 3-phosphate => CMP + H+ + Phosphatidylglycerophosphate (ditetradecanoyl, n-C14:0) | cytosol | - | - | -
PGPP140: Phosphatidylglycerol phosphate phosphatase (n-C14:0) | H2O + Phosphatidylglycerophosphate (ditetradecanoyl, n-C14:0) => Phosphatidylglycerol (ditetradecanoyl, n-C14:0) + Phosphate | cytosol | - | F960_RS19685 [WP_042073328_1] | -
PSSA140: Phosphatidylserine syntase (n-C14:0) | CDP-1,2-ditetradecanoylglycerol + L-Serine => CMP + H+ + Phosphatidylserine (ditetradecanoyl, n-C14:0) | cytosol | - | - | -
PSD140: Phosphatidylserine decarboxylase (n-C14:0) | H+ + Phosphatidylserine (ditetradecanoyl, n-C14:0) => CO2 + Phosphatidylethanolamine (ditetradecanoyl, n-C14:0) | cytosol | - | - | -
DAGK141: Diacylglycerol kinase (n-C14:1) | 1,2-Diacyl-sn-glycerol (ditetradec-7-enoyl, n-C14:1) + ATP => ADP + H+ + 1,2-ditetradec-7-enoyl-sn-glycerol 3-phosphate | cytosol | - | F960_RS09915 [WP_035374290_1] | -
DASYN141: CDP-diacylglycerol synthetase (n-C14:1) | CTP + H+ + 1,2-ditetradec-7-enoyl-sn-glycerol 3-phosphate => CDP-1,2-ditetradec-7-enoylglycerol + Diphosphate | cytosol | 2.7.7.41 | F960_RS11305 [WP_004865117_1] or F960_RS12975 [WP_004865851_1] | -
PGSA141: Phosphatidylglycerol synthase (n-C14:1) | CDP-1,2-ditetradec-7-enoylglycerol + Glycerol 3-phosphate => CMP + H+ + Phosphatidylglycerophosphate (ditetradec-7-enoyl, n-C14:1) | cytosol | - | - | -
PGPP141: Phosphatidylglycerol phosphate phosphatase (n-C14:1) | H2O + Phosphatidylglycerophosphate (ditetradec-7-enoyl, n-C14:1) => Phosphatidylglycerol (ditetradec-7-enoyl, n-C14:1) + Phosphate | cytosol | - | F960_RS19685 [WP_042073328_1] | -
PSSA141: Phosphatidylserine syntase (n-C14:1) | CDP-1,2-ditetradec-7-enoylglycerol + L-Serine => CMP + H+ + Phosphatidylserine (ditetradec-7-enoyl, n-C14:1) | cytosol | - | - | -
PSD141: Phosphatidylserine decarboxylase (n-C14:1) | H+ + Phosphatidylserine (ditetradec-7-enoyl, n-C14:1) => CO2 + Phosphatidylethanolamine (ditetradec-7-enoyl, n-C14:1) | cytosol | - | - | -
DAGK161: Diacylglycerol kinase (n-C16:1) | 1,2-Diacyl-sn-glycerol (dihexadec-9-enoyl, n-C16:1) + ATP => ADP + H+ + 1,2-dihexadec-9-enoyl-sn-glycerol 3-phosphate | cytosol | - | F960_RS09915 [WP_035374290_1] | -
DASYN161: CDP-diacylglycerol synthetase (n-C16:1) | CTP + H+ + 1,2-dihexadec-9-enoyl-sn-glycerol 3-phosphate => CDP-1,2-dihexadec-9-enoylglycerol + Diphosphate | cytosol | 2.7.7.41 | F960_RS11305 [WP_004865117_1] or F960_RS12975 [WP_004865851_1] | -
PGSA161: Phosphatidylglycerol synthase (n-C16:1) | CDP-1,2-dihexadec-9-enoylglycerol + Glycerol 3-phosphate => CMP + H+ + Phosphatidylglycerophosphate (dihexadec-9-enoyl, n-C16:1) | cytosol | 2.7.8.5 | pgsA [WP_004867948_1] | -
PGPP161: Phosphatidylglycerol phosphate phosphatase (n-C16:1) | H2O + Phosphatidylglycerophosphate (dihexadec-9-enoyl, n-C16:1) => Phosphatidylglycerol (dihexadec-9-enoyl, n-C16:1) + Phosphate | cytosol | 3.1.3.27 | F960_RS19685 [WP_042073328_1] | -
PSSA161: Phosphatidylserine syntase (n-C16:1) | CDP-1,2-dihexadec-9-enoylglycerol + L-Serine => CMP + H+ + Phosphatidylserine (dihexadec-9-enoyl, n-C16:1) | cytosol | 2.7.8.8 | pssA [WP_004869360_1] | -
PSD161: Phosphatidylserine decarboxylase (n-C16:1) | H+ + Phosphatidylserine (dihexadec-9-enoyl, n-C16:1) => CO2 + Phosphatidylethanolamine (dihexadec-9enoyl, n-C16:1) | cytosol | 4.1.1.65 | asd [WP_004870116_1] | -
DAGK181: Diacylglycerol kinase (n-C18:1) | 1,2-Diacyl-sn-glycerol (dioctadec-11-enoyl, n-C18:1) + ATP => ADP + H+ + 1,2-dioctadec-11-enoyl-sn-glycerol 3-phosphate | cytosol | - | F960_RS09915 [WP_035374290_1] | -
DASYN181: CDP-diacylglycerol synthetase (n-C18:1) | CTP + H+ + 1,2-dioctadec-11-enoyl-sn-glycerol 3-phosphate => CDP-1,2-dioctadec-11-enoylglycerol + Diphosphate | cytosol | 2.7.7.41 | F960_RS11305 [WP_004865117_1] or F960_RS12975 [WP_004865851_1] | -
PGSA181: Phosphatidylglycerol synthase (n-C18:1) | CDP-1,2-dioctadec-11-enoylglycerol + Glycerol 3-phosphate => CMP + H+ + Phosphatidylglycerophosphate (dioctadec-11-enoyl, n-C18:1) | cytosol | 2.7.8.5 | pgsA [WP_004867948_1] | -
PGPP181: Phosphatidylglycerol phosphate phosphatase (n-C18:1) | H2O + Phosphatidylglycerophosphate (dioctadec-11-enoyl, n-C18:1) => Phosphatidylglycerol (dioctadec-11-enoyl, n-C18:1) + Phosphate | cytosol | 3.1.3.27 | F960_RS19685 [WP_042073328_1] | -
PSSA181: Phosphatidylserine syntase (n-C18:1) | CDP-1,2-dioctadec-11-enoylglycerol + L-Serine => CMP + H+ + Phosphatidylserine (dioctadec-11-enoyl, n-C18:1) | cytosol | 2.7.8.8 | pssA [WP_004869360_1] | -
PSD181: Phosphatidylserine decarboxylase (n-C18:1) | H+ + Phosphatidylserine (dioctadec-11-enoyl, n-C18:1) => CO2 + Phosphatidylethanolamine (dioctadec-11-enoyl, n-C18:1) | cytosol | 4.1.1.65 | asd [WP_004870116_1] | -
GPDDA1: Glycerophosphodiester phosphodiesterase (Glycerophosphocholine) | Sn-Glycero-3-phosphocholine + H2O => Choline + Glycerol 3-phosphate + H+ | cytosol | 3.1.4.46 | F960_RS15715 [WP_004867364_1] or F960_RS19825 [WP_004870198_1] | -
G3PAT120: Glycerol-3-phosphate acyltransferase (C12:0) | Dodecanoyl-ACP (n-C12:0ACP) + Glycerol 3-phosphate => 1-dodecanoyl-sn-glycerol 3-phosphate + Acyl carrier protein | cytosol | 2.3.1.15 | plsB [WP_004869594_1] | -
AGPAT120: 1-tetradecanoyl-sn-glycerol 3-phosphate O-acyltransferase (n-C12:0) | 1-dodecanoyl-sn-glycerol 3-phosphate + Dodecanoyl-ACP (n-C12:0ACP) => Acyl carrier protein + 1,2-didodecanoyl-sn-glycerol 3-phosphate | cytosol | 2.3.1.51 | - | -
DASYN120: CDP-diacylglycerol synthetase (n-C12:0) | CTP + H+ + 1,2-didodecanoyl-sn-glycerol 3-phosphate => CDP-1,2-didodecanoylglycerol + Diphosphate | cytosol | 2.7.7.41 | F960_RS11305 [WP_004865117_1] or F960_RS12975 [WP_004865851_1] | -
PGSA120: Phosphatidylglycerol synthase (n-C12:0) | CDP-1,2-didodecanoylglycerol + Glycerol 3-phosphate => CMP + H+ + Phosphatidylglycerophosphate (didodecanoyl, n-C12:0) | cytosol | 2.7.8.5 | pgsA [WP_004867948_1] | -
PGPP120: Phosphatidylglycerol phosphate phosphatase (n-C14:0) | H2O + Phosphatidylglycerophosphate (didodecanoyl, n-C12:0) => Phosphatidylglycerol (didodecanoyl, n-C12:0) + Phosphate | cytosol | 3.1.3.27 | F960_RS19685 [WP_042073328_1] | -
PSSA120: Phosphatidylserine syntase (n-C12:0) | CDP-1,2-didodecanoylglycerol + L-Serine => CMP + H+ + Phosphatidylserine (didodecanoyl, n-C12:0) | cytosol | 2.7.8.8 | pssA [WP_004869360_1] | -
PSD120: Phosphatidylserine decarboxylase (n-C12:0) | H+ + Phosphatidylserine (didodecanoyl, n-C12:0) => CO2 + Phosphatidylethanolamine (didodecanoyl, n-C12:0) | cytosol | 4.1.1.65 | asd [WP_004870116_1] | -
PAPA120: Phosphatidate phosphatase (n-C12:0) | H2O + 1,2-didodecanoyl-sn-glycerol 3-phosphate => 1,2-Diacyl-sn-glycerol (didodecanoyl, n-C12:0) + Phosphate | cytosol | - | - | -
DAGK120: Diacylglycerol kinase (n-C12:0) | 1,2-Diacyl-sn-glycerol (didodecanoyl, n-C12:0) + ATP => ADP + H+ + 1,2-didodecanoyl-sn-glycerol 3-phosphate | cytosol | - | F960_RS09915 [WP_035374290_1] | -
G3PAT140: Glycerol-3-phosphate acyltransferase (C14:0) | Glycerol 3-phosphate + Myristoyl-ACP (n-C14:0ACP) => 1-tetradecanoyl-sn-glycerol 3-phosphate + Acyl carrier protein | cytosol | 2.3.1.15 | - | -
AGPAT140: 1-tetradecanoyl-sn-glycerol 3-phosphate O-acyltransferase (n-C14:0) | 1-tetradecanoyl-sn-glycerol 3-phosphate + Myristoyl-ACP (n-C14:0ACP) => Acyl carrier protein + 1,2-ditetradecanoyl-sn-glycerol 3-phosphate | cytosol | 2.3.1.51 | - | -
G3PAT141: Glycerol-3-phosphate acyltransferase (C14:1) | Glycerol 3-phosphate + Cis-tetradec-7-enoyl-[acyl-carrier protein] (n-C14:1) => 1-tetradec-7-enoyl-sn-glycerol 3-phosphate + Acyl carrier protein | cytosol | 2.3.1.15 | - | -
AGPAT141: 1-tetradec-7-enoyl-sn-glycerol 3-phosphate O-acyltransferase (n-C14:1) | 1-tetradec-7-enoyl-sn-glycerol 3-phosphate + Cis-tetradec-7-enoyl-[acyl-carrier protein] (n-C14:1) => Acyl carrier protein + 1,2-ditetradec-7-enoyl-sn-glycerol 3-phosphate | cytosol | 2.3.1.51 | - | -
G3PAT160: Glycerol-3-phosphate acyltransferase (C16:0) | Glycerol 3-phosphate + Palmitoyl-ACP (n-C16:0ACP) => 1-hexadecanoyl-sn-glycerol 3-phosphate + Acyl carrier protein | cytosol | 2.3.1.15 | plsB [WP_004869594_1] | -
AGPAT160: 1-hexadecanoyl-sn-glycerol 3-phosphate O-acyltransferase (n-C16:0) | 1-hexadecanoyl-sn-glycerol 3-phosphate + Palmitoyl-ACP (n-C16:0ACP) => Acyl carrier protein + 1,2-dihexadecanoyl-sn-glycerol 3-phosphate | cytosol | 2.3.1.51 | WP_004857422.1 | -
DASYN160: CDP-diacylglycerol synthetase (n-C16:0) | CTP + H+ + 1,2-dihexadecanoyl-sn-glycerol 3-phosphate => CDP-1,2-dihexadecanoylglycerol + Diphosphate | cytosol | 2.7.7.41 | F960_RS11305 [WP_004865117_1] or F960_RS12975 [WP_004865851_1] | -
CDPPT160 | CDP-1,2-dihexadecanoylglycerol + Myo-Inositol => CMP + H+ + Phosphatidyl 1D myo inositol | cytosol | - | - | -
PGSA160: Phosphatidylglycerol synthase (n-C16:0) | CDP-1,2-dihexadecanoylglycerol + Glycerol 3-phosphate => CMP + H+ + Phosphatidylglycerophosphate (dihexadecanoyl, n-C16:0) | cytosol | 2.7.8.5 | pgsA [WP_004867948_1] | -
PGPP160: Phosphatidylglycerol phosphate phosphatase (n-C16:0) | H2O + Phosphatidylglycerophosphate (dihexadecanoyl, n-C16:0) => Phosphatidylglycerol (dihexadecanoyl, n-C16:0) + Phosphate | cytosol | 3.1.3.27 | F960_RS19685 [WP_042073328_1] | -
PSSA160: Phosphatidylserine syntase (n-C16:0) | CDP-1,2-dihexadecanoylglycerol + L-Serine => CMP + H+ + Phosphatidylserine (dihexadecanoyl, n-C16:0) | cytosol | 2.7.8.8 | pssA [WP_004869360_1] | -
PSD160: Phosphatidylserine decarboxylase (n-C16:0) | H+ + Phosphatidylserine (dihexadecanoyl, n-C16:0) => CO2 + Phosphatidylethanolamine (dihexadecanoyl, n-C16:0) | cytosol | 4.1.1.65 | asd [WP_004870116_1] | -
PAPA160: Phosphatidate phosphatase (n-C16:0) | H2O + 1,2-dihexadecanoyl-sn-glycerol 3-phosphate => 1,2-Diacyl-sn-glycerol (dihexadecanoyl, n-C16:0) + Phosphate | cytosol | 3.1.3.4 | WP_004868004.1 | -
DAGK160: Diacylglycerol kinase (n-C16:0) | 1,2-Diacyl-sn-glycerol (dihexadecanoyl, n-C16:0) + ATP => ADP + H+ + 1,2-dihexadecanoyl-sn-glycerol 3-phosphate | cytosol | 2.7.1.107 | F960_RS09915 [WP_035374290_1] | -
G3PAT161: Glycerol-3-phosphate acyltransferase (C16:1) | Glycerol 3-phosphate + Cis-hexadec-9-enoyl-[acyl-carrier protein] (n-C16:1) => 1-hexadec-9-enoyl-sn-glycerol 3-phosphate + Acyl carrier protein | cytosol | 2.3.1.15 | plsB [WP_004869594_1] | -
AGPAT161: 1-hexadec-7-enoyl-sn-glycerol 3-phosphate O-acyltransferase (n-C16:1) | 1-hexadec-9-enoyl-sn-glycerol 3-phosphate + Cis-hexadec-9-enoyl-[acyl-carrier protein] (n-C16:1) => Acyl carrier protein + 1,2-dihexadec-9-enoyl-sn-glycerol 3-phosphate | cytosol | 2.3.1.51 | WP_004857422.1 | -
G3PAT180: Glycerol-3-phosphate acyltransferase (C18:0) | Glycerol 3-phosphate + Octadecanoyl-ACP (n-C18:0ACP) => 1-octadecanoyl-sn-glycerol 3-phosphate + Acyl carrier protein | cytosol | 2.3.1.15 | plsB [WP_004869594_1] | -
AGPAT180: 1-octadecanoyl-sn-glycerol 3-phosphate O-acyltransferase (n-C18:0) | 1-octadecanoyl-sn-glycerol 3-phosphate + Octadecanoyl-ACP (n-C18:0ACP) => Acyl carrier protein + 1,2-dioctadecanoyl-sn-glycerol 3-phosphate | cytosol | 2.3.1.51 | WP_004857422.1 | -
DASYN180: CDP-diacylglycerol synthetase (n-C18:0) | CTP + H+ + 1,2-dioctadecanoyl-sn-glycerol 3-phosphate => CDP-1,2-dioctadecanoylglycerol + Diphosphate | cytosol | 2.7.7.41 | F960_RS11305 [WP_004865117_1] or F960_RS12975 [WP_004865851_1] | -
PGSA180: Phosphatidylglycerol synthase (n-C18:0) | CDP-1,2-dioctadecanoylglycerol + Glycerol 3-phosphate => CMP + H+ + Phosphatidylglycerophosphate (dioctadecanoyl, n-C18:0) | cytosol | 2.7.8.5 | pgsA [WP_004867948_1] | -
PGPP180: Phosphatidylglycerol phosphate phosphatase (n-C18:0) | H2O + Phosphatidylglycerophosphate (dioctadecanoyl, n-C18:0) => Phosphatidylglycerol (dioctadecanoyl, n-C18:0) + Phosphate | cytosol | 3.1.3.27 | F960_RS19685 [WP_042073328_1] | -
PSSA180: Phosphatidylserine syntase (n-C18:0) | CDP-1,2-dioctadecanoylglycerol + L-Serine => CMP + H+ + Phosphatidylserine (dioctadecanoyl, n-C18:0) | cytosol | 2.7.8.8 | pssA [WP_004869360_1] | -
PSD180: Phosphatidylserine decarboxylase (n-C18:0) | H+ + Phosphatidylserine (dioctadecanoyl, n-C18:0) => CO2 + Phosphatidylethanolamine (dioctadecanoyl, n-C18:0) | cytosol | 4.1.1.65 | asd [WP_004870116_1] | -
PAPA180: Phosphatidate phosphatase (n-C18:0) | H2O + 1,2-dioctadecanoyl-sn-glycerol 3-phosphate => 1,2-Diacyl-sn-glycerol (dioctadecanoyl, n-C18:0) + Phosphate | cytosol | - | - | -
DAGK180: Diacylglycerol kinase (n-C18:0) | 1,2-Diacyl-sn-glycerol (dioctadecanoyl, n-C18:0) + ATP => ADP + H+ + 1,2-dioctadecanoyl-sn-glycerol 3-phosphate | cytosol | - | F960_RS09915 [WP_035374290_1] | -
G3PAT181: Glycerol-3-phosphate acyltransferase (C18:1) | Glycerol 3-phosphate + Cis-octadec-11-enoyl-[acyl-carrier protein] (n-C18:1) => 1-octadec-11-enoyl-sn-glycerol 3-phosphate + Acyl carrier protein | cytosol | 2.3.1.15 | plsB [WP_004869594_1] | -
AGPAT181: 1-octadec-7-enoyl-sn-glycerol 3-phosphate O-acyltransferase (n-C18:1) | 1-octadec-11-enoyl-sn-glycerol 3-phosphate + Cis-octadec-11-enoyl-[acyl-carrier protein] (n-C18:1) => Acyl carrier protein + 1,2-dioctadec-11-enoyl-sn-glycerol 3-phosphate | cytosol | 2.3.1.51 | WP_004857422.1 | -
G3PD1: Glycerol-3-phosphate dehydrogenase (NAD) | Glycerol 3-phosphate + NAD+ <=> Dihydroxyacetone phosphate + H+ + NADH | cytosol | 1.1.1.94 | lhgD [WP_004865716_1] | -
GPDDA1pp: Glycerophosphodiester phosphodiesterase (Glycerophosphocholine) | Sn-Glycero-3-phosphocholine + H2O => Choline + Glycerol 3-phosphate + H+ | periplasm | 3.1.4.46 | - | -
GPDDA2: Glycerophosphodiester phosphodiesterase (Glycerophosphoethanolamine) | Sn-Glycero-3-phosphoethanolamine + H2O => Ethanolamine + Glycerol 3-phosphate + H+ | cytosol | 3.1.4.46 | F960_RS09930 [WP_004863469_1] or F960_RS15715 [WP_004867364_1] or F960_RS19825 [WP_004870198_1] | -
GPDDA3: Glycerophosphodiester phosphodiesterase (Glycerophosphoserine) | Glycerophosphoserine + H2O => Glycerol 3-phosphate + H+ + L-Serine | cytosol | 3.1.4.46 | F960_RS15715 [WP_004867364_1] or F960_RS19825 [WP_004870198_1] | -
GPDDA5: Glycerophosphodiester phosphodiesterase (Glycerophosphoinositol) | Sn-Glycero-3-phospho-1-inositol + H2O => Glycerol 3-phosphate + H+ + Myo-Inositol | cytosol | 3.1.4.44 | F960_RS15715 [WP_004867364_1] or F960_RS19825 [WP_004870198_1] | -
LPLIPAL2G120: Lysophospholipase L2 (2-acylglycerophosphoglycerol, n-C12:0) | 2-Acyl-sn-glycero-3-phosphoglycerol (n-C12:0) + H2O => Dodecanoate (n-C12:0) + Glycerophosphoglycerol + H+ | cytosol | - | - | -
2AGPEAT120: 2-acyl-glycerophospho-ethanolamine acyltransferase (n-C12:0) | 2-Acyl-sn-glycero-3-phosphoethanolamine (n-C12:0) + ATP + Dodecanoate (n-C12:0) => AMP + Phosphatidylethanolamine (didodecanoyl, n-C12:0) + Diphosphate | cytosol | - | F960_RS06370 [WP_004861004_1] or F960_RS11310 [WP_004865118_1] | -
2AGPGAT120: 2-acyl-glycerophospho-glycerol acyltransferase (n-C12:0) | 2-Acyl-sn-glycero-3-phosphoglycerol (n-C12:0) + ATP + Dodecanoate (n-C12:0) => AMP + Phosphatidylglycerol (didodecanoyl, n-C12:0) + Diphosphate | cytosol | - | F960_RS06370 [WP_004861004_1] or F960_RS11310 [WP_004865118_1] | -
GPDDA4: Glycerophosphodiester phosphodiesterase (Glycerophosphoglycerol) | Glycerophosphoglycerol + H2O => Glycerol + Glycerol 3-phosphate + H+ | cytosol | 3.1.4.46 | F960_RS15715 [WP_004867364_1] or F960_RS19825 [WP_004870198_1] | -
PGPP120pp: Phosphatidylglycerol phosphate phosphatase (periplasm, n-C14:0) | H2O + Phosphatidylglycerophosphate (didodecanoyl, n-C12:0) => Phosphatidylglycerol (didodecanoyl, n-C12:0) + Phosphate | periplasm | 3.1.3.27 | F960_RS19685 [WP_042073328_1] | -